MAPK signaling pathway - fly - Tenebrio molitor (yellow mealworm)
KEGG pathway tmol04013
Organism: Tenebrio molitor (yellow mealworm) (Eukaryotes > Animals > Insects > Coleoptera)
Projected from a reference pathway through KEGG orthologs, so not all of it need apply to this organism.
Only part of this genome's gene assignments is listed here.
Class: Environmental Information Processing > Signal transduction

[Interactions and regulation (reference wiring, genes placed by orthology)]
* fs(1)M3 activates Ptth/trk.
* Ptth/trk activates tor.
* tor activates Shc, dos and 138132103 [PTPN11].
* Shc activates Sos.
* Sos activates Ras85D.
* Ras85D activates Raf.
* Raf binds 14-3-3zeta.
* Raf phosphorylates Dsor1.
* Dsor1 phosphorylates rl.
* rl inhibits cic, gro/138134893 [GRO] and aop by phosphorylation.
* rl phosphorylates pnt.
* pnt induces expression of pros.
* gro/138134893 [GRO] represses expression of tll and 138126469 [HKB].
* cic represses expression of tll and 138126469 [HKB].
* aop represses expression of pros and 138137736 [LZ].
* 138137736 [LZ] induces expression of pros.
* 138132103 [PTPN11] activates drk/138126221 [GRB2] and dos.
* drk/138126221 [GRB2] activates dos and Sos.
* fs(1)N activates Ptth/trk.
* tsl activates Ptth/trk.
* 138130463 [VN] activates Egfr.
* Egfr activates Shc and dos.
* kek1 inhibits Egfr.
* vap inhibits Ras85D.
* 138124201 [KRN] activates Egfr.
* boss inhibits sev.
* sev activates drk/138126221 [GRB2], dos and 138132103 [PTPN11].
* sty inhibits drk/138126221 [GRB2].
* sty activates RasGAP1.
* RasGAP1 inhibits Ras85D.
* mts dephosphorylates ksr and Raf.
* ksr binds 14-3-3zeta.
* cnk activates Raf.
* cnk binds 138137655 [SAMD10_12].
* 138127543 [PTP-ER] inhibits rl by dephosphorylation.
* msk activates rl.
* edl inhibits pnt and aop.
* emb inhibits aop.
* 138131782 [SIAH1]/138135378 [SIAH1]/138138301 [SIAH1] binds ebi.
* 138131782 [SIAH1]/138135378 [SIAH1]/138138301 [SIAH1] activates eff.
* eff inhibits Ttk by ubiquitination.
* Ttk represses expression of 138137736 [LZ].
* Src42A phosphorylates Dok.
* Dok activates Shark.
* Src64B phosphorylates Dok.
* Btk29A phosphorylates Dok.
* peb inhibits the complex of Jra/138132566 [JUN] + kay.
* The complex of Jra/138132566 [JUN] + kay induces expression of dpp, chic and puc.
* puc inhibits bsk by dephosphorylation.
* bsk phosphorylates Jra/138132566 [JUN].
* bsk inhibits aop by phosphorylation.
* aop represses expression of dpp, chic and puc.
* Jra/138132566 [JUN] binds kay.
* raw inhibits the complex of Jra/138132566 [JUN] + kay.
* egr activates wgn.
* wgn activates Traf6.
* Traf6 binds 138138666 [MAP3K7].
* 138138666 [MAP3K7] phosphorylates 138136053 [MAP2K7] and Mkk4.
* Mkk4 phosphorylates bsk.
* 138136053 [MAP2K7] phosphorylates bsk.
* RhoL group (RhoL, Mtl, 138135067 [RAC1], 138141388 [RAC1]) activates 138133629 [MAP3K9].
* 138133629 [MAP3K9] phosphorylates 138136053 [MAP2K7].
* alph inhibits 138133629 [MAP3K9] and 138138666 [MAP3K7] by dephosphorylation.
* Cka binds bsk, 138136053 [MAP2K7], Jra/138132566 [JUN] and kay.
* CYLD activates Traf6.
* Tab2 binds Traf6 and 138138666 [MAP3K7].
* Mekk1 phosphorylates lic.
* lic phosphorylates 138140028 [P38].
* 138140028 [P38] phosphorylates Atf-2 and Mef2.
* 138140028 [P38] indirectly induces expression of 138129781 [TBX2].
* Atf-2 induces expression of Duox/138140258 [DUOX].
* Mef2 induces expression of Sod2.
* Ask1 phosphorylates lic.
* 138138666 [MAP3K7] phosphorylates lic.
* 138133629 [MAP3K9] phosphorylates lic.
* dpp activates tkv.
* tkv acts indirectly on 138140028 [P38].

[Genes]
* aos (138140142): protein giant-lens (argos) [K02104]
* pnt (138124722): (RefSeq) protein C-ets-1 isoform X1 [K02678]
* Sos (138128377): son of sevenless [K03099]
* Traf6 (138132459): TNF receptor-associated factor 6 [K03175; EC 2.3.2.27]
* aop (138132892): (RefSeq) ets DNA-binding protein pokkuri [K03211]
* vap (138137343): Ras GTPase-activating protein 1 [K04352]
* Egfr (138132848): epidermal growth factor receptor [K04361; EC 2.7.10.1]
* 138126221: growth factor receptor-bound protein 2 [K04364]
* drk (138138028): growth factor receptor-bound protein 2 [K04364]
* Raf (138136664): B-Raf proto-oncogene serine/threonine-protein kinase [K04365; EC 2.7.11.1]
* Dsor1 (138139803): mitogen-activated protein kinase kinase 1 [K04368; EC 2.7.12.2]
* rl (138126695): mitogen-activated protein kinase 1/3 [K04371; EC 2.7.11.24]
* mts (138138181): serine/threonine-protein phosphatase 2A catalytic subunit [K04382; EC 3.1.3.16]
* RhoL (138131396): ras-like GTP-binding protein RhoL isoform X1 [K04392]
* 138135067: cdc42 homolog [K04392]
* Mtl (138136019): ras-related C3 botulinum toxin substrate 1 [K04392]
* 138141388: ras-related protein Rac1 [K04392]
* Tab2 (138137670): TAK1-binding protein 2 [K04404]
* 138133629: mitogen-activated protein kinase kinase kinase 9 [K04417; EC 2.7.11.25]
* Ask1 (138134327): mitogen-activated protein kinase kinase kinase 5 [K04426; EC 2.7.11.25]
* 138138666: mitogen-activated protein kinase kinase kinase 7 [K04427; EC 2.7.11.25]
* Mekk1 (138135802): mitogen-activated protein kinase kinase kinase 4 [K04428; EC 2.7.11.25]
* Mkk4 (138138789): mitogen-activated protein kinase kinase 4 [K04430; EC 2.7.12.2]
* 138136053: mitogen-activated protein kinase kinase 7 [K04431; EC 2.7.12.2]
* lic (138138894): mitogen-activated protein kinase kinase 3 [K04432; EC 2.7.12.2]
* bsk (138139268): mitogen-activated protein kinase 8/9/10 (c-Jun N-terminal kinase) [K04440; EC 2.7.11.24]
* 138140028: p38 MAP kinase [K04441; EC 2.7.11.24]
* 138132566: transcription factor Jra-like [K04448]
* Jra (138132856): (RefSeq) transcription factor Jra [K04448]
* Atf-2 (138123583): (RefSeq) cyclic AMP-dependent transcription factor ATF-2 isoform X1 [K04450]
* alph (138123003): protein phosphatase 1B [K04461; EC 3.1.3.16]
* 138134893: groucho [K04497]
* gro (138135158): groucho [K04497]
* 138131782: uncharacterized protein [K04506; EC 2.3.2.27]
* 138135378: E3 ubiquitin-protein ligase siah-1-like [K04506; EC 2.3.2.27]
* 138138301: E3 ubiquitin-protein ligase SIAH1-like [K04506; EC 2.3.2.27]
* ebi (138131789): transducin (beta)-like 1 [K04508]
* Sod2 (138138470): superoxide dismutase, Fe-Mn family [K04564; EC 1.15.1.1]
* boss (138127065): bride of sevenless protein [K04623]
* dpp (138133008): bone morphogenetic protein 4 [K04662]
* sev (138136115): proto-oncogene tyrosine-protein kinase ROS [K05088; EC 2.7.10.1]
* Src64B (138138456): tyrosine-protein kinase Src [K05704; EC 2.7.10.2]
* chic (138131712): profilin [K05759]
* Shc (138140434): SHC-transforming protein 1 [K06279]
* eff (138134630): ubiquitin-conjugating enzyme E2 D [K06689; EC 2.3.2.23]
* 138132103: tyrosine-protein phosphatase non-receptor type 11 [K07293; EC 3.1.3.48]
* Btk29A (138134224): tyrosine-protein kinase Tec [K07364; EC 2.7.10.2]
* Ras85D (138134405): GTPase KRas [K07827]
* tll (138134749): (RefSeq) nuclear receptor subfamily 2 group E member 1 isoform X1 [K08545]
* CYLD (138132309): ubiquitin carboxyl-terminal hydrolase CYLD [K08601; EC 3.4.19.12]
* Src42A (138124209): fyn-related kinase [K08892; EC 2.7.10.2]
* kay (138123002): (RefSeq) transcription factor kayak isoform X1 [K09031]
* Ttk (138130159): (RefSeq) protein tramtrack, beta isoform isoform X1 [K09237]
* Mef2 (138139624): (RefSeq) myocyte-specific enhancer factor 2 isoform X1 [K09260]
* 138129781: optomotor-blind protein-like isoform X1 [K10176]
* tsl (138134126): torso-like protein [K12377]
* tor (138122774): tyrosine-protein kinase receptor torso [K12378; EC 2.7.10.1]
* 138126469: Krueppel-like factor 4 [K12379]
* RasGAP1 (138130525): Ras GTPase-activating protein 3 [K12380]
* Duox (138127848): dual oxidase [K13411; EC 1.6.3.1, 1.11.1.-]
* 138140258: dual oxidase [K13411; EC 1.6.3.1, 1.11.1.-]
* tkv (138138230): (RefSeq) bone morphogenetic protein receptor type-1B isoform X1 [K13578; EC 2.7.11.30]
* emb (138126728): exportin-1 [K14290]
* 14-3-3zeta (138140262): 14-3-3 protein beta/theta/zeta [K16197]
* egr (138140320): eiger [K16678]
* wgn (138132899): wengen [K16679]
* 138130463: protein vein [K16690]
* 138124201: keren [K16691]
* sty (138134096): protein sprouty homolog 2 [K17383]
* Shark (138139908): tyrosine-protein kinase shark [K17512; EC 2.7.10.2]
* cnk (138130130): connector enhancer of kinase suppressor of Ras 2 [K17536]
* Cka (138132641): striatin 1/3/4 [K17608]
* ksr (138138358): kinase suppressor of Ras 2 [K18529; EC 2.7.11.1]
* peb (138122975): (RefSeq) ras-responsive element-binding protein 1 [K20210]
* pros (138123266): (RefSeq) homeobox protein prospero isoform X1 [K20211]
* 138137736: protein lozenge-like isoform X1 [K20214]
* puc (138140161): dual specificity protein phosphatase 10 [K20216; EC 3.1.3.16, 3.1.3.48]
* 138127543: tyrosine-protein phosphatase ERK [K20220; EC 3.1.3.48]
* msk (138139677): importin-7 [K20223]
* cic (138140278): (RefSeq) protein capicua homolog isoform X1 [K20225]
* Ptth (138135391): protein trunk [K20226]
* trk (138135431): protein trunk [K20226]
* fs(1)M3 (138140087): female sterile (1) M3, polehole [K20227]
* fs(1)N (138133036): female sterile (1) Nasrat [K20228]
* kek1 (138133165): kekkon-1 [K20230]
* dos (138133201): protein daughter of sevenless [K20231]
* edl (138128289): ETS-domain lacking [K20232]
* Dok (138136174): docking protein 2 [K20234]
* raw (138135838): raw [K20235]
* 138137655: sterile alpha motif domain-containing protein 10/12 [K28209]
